RNA processing > organelle machinery > pre-mRNA splicing > mitochondrial RNA splicing > splicing factor (CFM9)
Coffea canephora, MapMan bin assignment (PLAZA 5.0)

Identifier: 16.11.4.2.7
Parent bin: RNA processing > organelle machinery > pre-mRNA splicing > mitochondrial RNA splicing

Genes assigned to this bin (1):
- Cc07_g01540
